Pathway: Biofilm formation - Pseudomonas aeruginosa - Ectopseudomonas hydrolytica
KEGG pathway phf02025
Organism: Ectopseudomonas hydrolytica (Prokaryotes > Bacteria > other Gammaproteobacteria > Ectopseudomonas)
Genes are placed on KEGG's reference pathway by orthology. The organism may not use every step.
Only part of this genome's gene assignments is listed here.
Class: Cellular Processes > Cellular community - prokaryotes

[Interactions and regulation (reference wiring, genes placed by orthology)]
* csrA represses expression of tagF group (tagF, tssM, tssK, tagH, tssA, tssB, tssC, tssG, tssH) and NLY38_05185 [algA] group (NLY38_05185 [algA], NLY38_16720 [algA], NLY38_23650 [pslD], NLY38_19100 [pslG], NLY38_23630 [pslH]).
* 3',5'-Cyclic diGMP activates NLY38_16730 [alg44].
* 3',5'-Cyclic diGMP is linked to NLY38_07770 [fimW] (relation type not given).

[Genes]
* trpE (NLY38_22200): anthranilate synthase component I [K01657; EC 4.1.3.27]
* NLY38_22195: aminodeoxychorismate/anthranilate synthase component II [K01658; EC 4.1.3.27]
* flgM (NLY38_08660): negative regulator of flagellin synthesis FlgM [K02398]
* flgM (NLY38_24305): negative regulator of flagellin synthesis FlgM [K02398]
* pilG (NLY38_02070): twitching motility two-component system response regulator PilG [K02657]
* pilH (NLY38_02075): twitching motility two-component system response regulator PilH [K02658]
* csrA (NLY38_08400): carbon storage regulator [K03563]
* cpdA (NLY38_03010): 3',5'-cyclic-AMP phosphodiesterase [K03651; EC 3.1.4.53]
* crp (NLY38_22180): cAMP-activated global transcriptional regulator CRP [K10914]
* NLY38_24005: Crp/Fnr family transcriptional regulator [K10914]
* tagF (NLY38_12275): type VI secretion system protein ImpM [K11890]
* tssM (NLY38_00505): type VI secretion system protein ImpL [K11891]
* tssM (NLY38_12270): type VI secretion system protein ImpL [K11891]
* tssK (NLY38_00495): type VI secretion system protein ImpJ [K11893]
* tssK (NLY38_12260): type VI secretion system protein ImpJ [K11893]
* tssG (NLY38_00465): type VI secretion system protein ImpH [K11895]
* tssG (NLY38_12200): type VI secretion system protein ImpH [K11895]
* tssC (NLY38_00440): type VI secretion system protein ImpC [K11900]
* tssC (NLY38_12235): type VI secretion system protein ImpC [K11900]
* tssB (NLY38_00435): type VI secretion system protein ImpB [K11901]
* tssB (NLY38_12240): type VI secretion system protein ImpB [K11901]
* tssA (NLY38_12245): type VI secretion system protein ImpA [K11902]
* tssH (NLY38_00470): type VI secretion system protein VasG [K11907]
* tssH (NLY38_12195): type VI secretion system protein VasG [K11907]
* tagH (NLY38_12250): type VI secretion system protein [K11913]
* NLY38_05185: mannose-1-phosphate guanylyltransferase/mannose-6-phosphate isomerase [K16011; EC 2.7.7.13, 5.3.1.8]
* NLY38_16720: mannose-1-phosphate guanylyltransferase/mannose-6-phosphate isomerase [K16011; EC 2.7.7.13, 5.3.1.8]
* NLY38_16730: PilZ domain-containing protein [K19291; EC 2.4.1.33]
* NLY38_10655: response regulator [K20974; EC 2.7.13.3]
* NLY38_23650: polysaccharide export protein [K20987]
* NLY38_19100: beta-galactosidase [K21000]
* NLY38_23630: glycosyltransferase family 4 protein [K21001]
* NLY38_19375: EAL domain-containing protein [K21024; EC 3.1.4.52]
* NLY38_07770: PilZ domain-containing protein [K23127]
